Organism: Zobellia galactanivorans DsiJT, genome GCF_000973105.1 (Bacteroidota); 6 of 9 orthologous groups of one pathway present.

- SecA, Preprotein translocase subunit SecA (COG0653): ZOBGAL_RS13920 (WP_013994283.1, 1120 aa)
- SecE, Preprotein translocase subunit SecE (COG0690): ZOBGAL_RS03020 (WP_046287312.1, 62 aa)
- SecY, Preprotein translocase subunit SecY (COG0201): ZOBGAL_RS11990 (WP_013993877.1, 447 aa)
- Srp, Signal recognition particle GTPase Srp/Ffh (COG0541): ZOBGAL_RS12180 (WP_013993915.1, 445 aa)
- FtsY, Signal recognition particle GTPase FtsY (COG0552): ZOBGAL_RS02750 (WP_013991975.1, 318 aa)
- YidC, Membrane protein insertase Oxa1/YidC/SpoIIIJ (COG0706): ZOBGAL_RS02570 (WP_013991937.1, 616 aa)
Not found in this genome: SecB (COG1952), SecG (COG1314), Oxa1 (COG1422)

Pathway or system: Sec pathway.
